Organism: Croceibacterium xixiisoli. Proteins placed by automatic annotation (unreviewed entries).

Sub-pathway: sulfite from sulfate
Step 1 of 3: sulfate adenylyltransferase (EC 2.7.7.4). Genes: cysD (GRI97_13745, A0A6I4TYB3)
  sulfate + ATP + H(+) = adenosine 5'-phosphosulfate + diphosphate [RHEA:18133]
Step 1 of 3: sulfate adenylyltransferase (EC 2.7.7.4); adenylyl-sulfate kinase (EC 2.7.1.25). Genes: cysN (GRI97_13740, A0A6I4TXS4)
  sulfate + ATP + H(+) = adenosine 5'-phosphosulfate + diphosphate [RHEA:18133]
  adenosine 5'-phosphosulfate + ATP = 3'-phosphoadenylyl sulfate + ADP + H(+) [RHEA:24152]

Pathway: hydrogen sulfide biosynthesis (sulfur metabolism) in Croceibacterium xixiisoli.
